FBXO2: predicted functional interactions
Reactome functional interaction network. Organism: Homo sapiens.

FBXO2 has a predicted functional interaction (classifier score) with BACE1 (0.91), CUL7 (0.90), STUB1 (0.91), UBE2L3 (0.91), VCP (0.91).